A KEGG organism pathway
Organism: Methylorubrum zatmanii (Prokaryotes > Bacteria > Alphaproteobacteria > Methylorubrum)
Genes are placed on KEGG's reference pathway by orthology. The organism may not use every step.

[Reaction sequence 1 (genes listed for only part of it)]
(1) D-Glyceraldehyde 3-phosphate + Pyruvate <=> 1-Deoxy-D-xylulose 5-phosphate. Pyruvate + D-Glyceraldehyde 3-phosphate <=> 1-Deoxy-D-xylulose 5-phosphate + CO2 (R05636, EC 2.2.1.7). Catalysed by 1-deoxy-D-xylulose-5-phosphate synthase: B2G69_03480, B2G69_17155.
(2) 1-Deoxy-D-xylulose 5-phosphate => 2-C-Methyl-D-erythritol 4-phosphate. 2-C-Methyl-D-erythritol 4-phosphate + NADP+ <=> 1-Deoxy-D-xylulose 5-phosphate + NADPH + H+ (R05688, EC 1.1.1.267). Catalysed by 1-deoxy-D-xylulose-5-phosphate reductoisomerase: B2G69_17870.
(3) 2-C-Methyl-D-erythritol 4-phosphate => 4-(Cytidine 5'-diphospho)-2-C-methyl-D-erythritol. 2-C-Methyl-D-erythritol 4-phosphate + CTP <=> 4-(Cytidine 5'-diphospho)-2-C-methyl-D-erythritol + Diphosphate (R05633, EC 2.7.7.60). Catalysed by 2-C-methyl-D-erythritol 4-phosphate cytidylyltransferase / 2-C-methyl-D-erythritol 2,4-cyclodiphosphate synthase: ispDF (B2G69_21650).
(4) 4-(Cytidine 5'-diphospho)-2-C-methyl-D-erythritol => 2-Phospho-4-(cytidine 5'-diphospho)-2-C-methyl-D-erythritol. 4-(Cytidine 5'-diphospho)-2-C-methyl-D-erythritol + ATP <=> 2-Phospho-4-(cytidine 5'-diphospho)-2-C-methyl-D-erythritol + ADP (R05634, EC 2.7.1.148). Catalysed by 4-diphosphocytidyl-2-C-methyl-D-erythritol kinase: B2G69_23105.
(5) 2-Phospho-4-(cytidine 5'-diphospho)-2-C-methyl-D-erythritol => 2-C-Methyl-D-erythritol 2,4-cyclodiphosphate. 2-Phospho-4-(cytidine 5'-diphospho)-2-C-methyl-D-erythritol <=> 2-C-Methyl-D-erythritol 2,4-cyclodiphosphate + CMP (R05637, EC 4.6.1.12). Catalysed by 2-C-methyl-D-erythritol 4-phosphate cytidylyltransferase / 2-C-methyl-D-erythritol 2,4-cyclodiphosphate synthase: ispDF.
(6) 2-C-Methyl-D-erythritol 2,4-cyclodiphosphate => 1-Hydroxy-2-methyl-2-butenyl 4-diphosphate. 2-C-Methyl-D-erythritol 2,4-cyclodiphosphate + 2 Reduced ferredoxin <=> 1-Hydroxy-2-methyl-2-butenyl 4-diphosphate + H2O + 2 Oxidized ferredoxin (R08689, EC 1.17.7.1). Catalysed by (E)-4-hydroxy-3-methylbut-2-enyl-diphosphate synthase: B2G69_15635. Alternatively: 1-Hydroxy-2-methyl-2-butenyl 4-diphosphate + H2O + Oxidized flavodoxin <=> 2-C-Methyl-D-erythritol 2,4-cyclodiphosphate + Reduced flavodoxin (R10859, EC 1.17.7.3). Catalysed by (E)-4-hydroxy-3-methylbut-2-enyl-diphosphate synthase: B2G69_15635.
(7) 1-Hydroxy-2-methyl-2-butenyl 4-diphosphate => Isopentenyl diphosphate. 1-Hydroxy-2-methyl-2-butenyl 4-diphosphate + 2 Reduced ferredoxin + 2 H+ <=> Isopentenyl diphosphate + 2 Oxidized ferredoxin + H2O (R05884, EC 1.17.7.4). Catalysed by 4-hydroxy-3-methylbut-2-en-1-yl diphosphate reductase: B2G69_20400.
(8) Isopentenyl diphosphate <=> Dimethylallyl diphosphate. Reaction R01123. No gene is listed for this step.

[Reaction sequence 2]
(1) Dimethylallyl diphosphate + Isopentenyl diphosphate => Geranyl diphosphate. Dimethylallyl diphosphate + Isopentenyl diphosphate <=> Diphosphate + Geranyl diphosphate (R01658, EC 2.5.1.1). Catalysed by farnesyl diphosphate synthase: B2G69_20080; geranylgeranyl diphosphate synthase, type II: B2G69_21175.
(2) Geranyl diphosphate + Isopentenyl diphosphate => trans,trans-Farnesyl diphosphate. Geranyl diphosphate + Isopentenyl diphosphate <=> Diphosphate + trans,trans-Farnesyl diphosphate (R02003, EC 2.5.1.10). Catalysed by farnesyl diphosphate synthase: B2G69_20080; geranylgeranyl diphosphate synthase, type II: B2G69_21175.
(3) trans,trans-Farnesyl diphosphate + Isopentenyl diphosphate => Geranylgeranyl diphosphate. trans,trans-Farnesyl diphosphate + Isopentenyl diphosphate <=> Diphosphate + Geranylgeranyl diphosphate (R02061, EC 2.5.1.29). Catalysed by geranylgeranyl diphosphate synthase, type II: B2G69_21175.

[Further reactions]
Acetyl-CoA <=> Acetoacetyl-CoA. 2 Acetyl-CoA <=> CoA + Acetoacetyl-CoA (R00238, EC 2.3.1.9). Catalysed by acetyl-CoA C-acetyltransferase: B2G69_23785, B2G69_24900.
1-Hydroxy-2-methyl-2-butenyl 4-diphosphate => Dimethylallyl diphosphate. Dimethylallyl diphosphate + 2 Oxidized ferredoxin + H2O <=> 1-Hydroxy-2-methyl-2-butenyl 4-diphosphate + 2 Reduced ferredoxin + 2 H+ (R08210, EC 1.17.7.4). Catalysed by 4-hydroxy-3-methylbut-2-en-1-yl diphosphate reductase: B2G69_20400.
trans,trans-Farnesyl diphosphate => di-trans,poly-cis-Undecaprenyl diphosphate. trans,trans-Farnesyl diphosphate + 8 Isopentenyl diphosphate <=> di-trans,poly-cis-Undecaprenyl diphosphate + 8 Diphosphate (R06447, EC 2.5.1.31). Catalysed by undecaprenyl diphosphate synthase: B2G69_02225, B2G69_17880.
trans,trans-Farnesyl diphosphate => all-trans-Octaprenyl diphosphate. trans,trans-Farnesyl diphosphate + 5 Isopentenyl diphosphate <=> all-trans-Octaprenyl diphosphate + 5 Diphosphate (R09248, EC 2.5.1.90). Catalysed by octaprenyl-diphosphate synthase: B2G69_23100.
Geranylgeranyl diphosphate => Phytyl diphosphate. Geranylgeranyl diphosphate + 3 H+ + 3 NADPH <=> Phytyl diphosphate + 3 NADP+ (R02063, EC 1.3.1.83). Catalysed by geranylgeranyl diphosphate/geranylgeranyl-bacteriochlorophyllide a reductase: B2G69_06095.

This pathway is Terpenoid backbone biosynthesis - Methylorubrum zatmanii.
KEGG pathway mza00900
Class: Metabolism > Metabolism of terpenoids and polyketides
